5-methoxycarbonylmethyl-2-thiouridine-tRNA biosynthesis in Stachybotrys chartarum IBT 7711

Class: tRNA modification. Proteins placed by automatic annotation (unreviewed entries).

Member: tRNA carboxymethyluridine synthase (EC 2.3.1.311). Genes: S7711_06741 (A0A084B5T2)
  uridine(34) in tRNA + acetyl-CoA + S-adenosyl-L-methionine + H2O = 5-(carboxymethyl)uridine(34) in tRNA + 5'-deoxyadenosine + L-methionine + CoA + 2 H(+) [RHEA:61020]
Other members. Genes: NCS2 (S7711_06333, A0A084AG58), S7711_01883 (A0A084AMR0), NCS6 (S7711_03921, A0A084AQT9), S7711_00536 (A0A084ATM9), S7711_06428 (A0A084AX43), URM1 (S7711_06429, A0A084AX44), S7711_02542 (A0A084B5C8), S7711_01398 (A0A084B6U9)
